Organism: Seongchinamella unica. Proteins placed by automatic annotation (unreviewed entries).

Sub-pathway: 5-phospho-alpha-D-ribose 1-diphosphate from D-ribose 5-phosphate (route I)
Step 1 of 1: ribose-phosphate diphosphokinase (EC 2.7.6.1). Genes: prs (E2F43_12355, A0A4R5LQV8)
  D-ribose 5-phosphate + ATP = 5-phospho-alpha-D-ribose 1-diphosphate + AMP + H(+) [RHEA:15609]

Pathway: 5-phospho-alpha-D-ribose 1-diphosphate biosynthesis (metabolic intermediate biosynthesis) in Seongchinamella unica.
